Quorum sensing - Brevibacterium flavum
KEGG pathway bfv02024
Organism: Brevibacterium flavum (Prokaryotes > Bacteria > Actinomycetota > Corynebacterium)
The steps and any description are KEGG's general ones. This genome's genes are matched to them by orthology.
Class: Cellular Processes > Cellular community - prokaryotes

[Genes]
C628_15290: anthranilate synthase component I [K01657; EC 4.1.3.27]
C628_15295: anthranilate synthase component II [K01658; EC 4.1.3.27]
C628_05425: phospho-2-dehydro-3-deoxyheptonate aldolase [K01626; EC 2.5.1.54]
C628_10515: phospho-2-dehydro-3-deoxyheptonate aldolase [K01626; EC 2.5.1.54]
C628_02410: long-chain-fatty-acid--CoA ligase [K01897; EC 6.2.1.3]
C628_11100: acyl-CoA synthetase [K01897; EC 6.2.1.3]
C628_01650: hypothetical protein [K10914]
C628_08710: hypothetical protein [K11752; EC 3.5.4.26, 1.1.1.193]
C628_05815: hypothetical protein [K09936]
C628_09590: hypothetical protein [K15580]
C628_11510: hypothetical protein [K15580]
C628_09595: ABC-type peptide transport system, permease component [K15581]
C628_09600: putative peptide transport system membrane protein [K15582]
C628_09605: peptide ABC transporter ATPase [K10823]
C628_08995: ABC-type dipeptide/oligopeptide/nickel transport systems, component [K02035]
C628_11225: hypothetical protein [K02035]
C628_11800: hypothetical protein [K02035]
C628_11230: ABC-type dipeptide/oligopeptide/nickel transport system, permease component [K02033]
C628_11795: ABC-type dipeptide/oligopeptide/nickel transport system, permease component [K02033]
C628_11235: putative oligopeptide ABC transport system membrane protein [K02034]
C628_11790: ABC transporter permease [K02034]
C628_11240: hypothetical protein [K02031]
C628_11785: ABC transporter ATPase [K02031]
C628_13160: ABC transporter ATPase [K02032]
C628_14640: inner membrane protein translocase component YidC [K03217]
C628_15600: inner membrane protein translocase component YidC [K03217]
secE (C628_02805): preprotein translocase subunit SecE [K03073]
secG (C628_08645): preprotein translocase subunit SecG [K03075]
secY (C628_03230): preprotein translocase subunit SecY [K03076]
C628_09010: preprotein translocase subunit YajC-like protein [K03210]
C628_04220: preprotein translocase subunit SecA [K03070; EC 7.4.2.8]
C628_07925: preprotein translocase subunit SecA [K03070; EC 7.4.2.8]
C628_09955: signal recognition particle-docking protein FtsY [K03110]
C628_09935: signal recognition particle protein [K03106; EC 3.6.5.4]
